2-deoxy-D-ribose 1-phosphate degradation in Antarcticibacterium arcticum

Class: Carbohydrate degradation. Proteins placed by automatic annotation (unreviewed entries).

Sub-pathway: D-glyceraldehyde 3-phosphate and acetaldehyde from 2-deoxy-alpha-D-ribose 1-phosphate
Step 2 of 2: deoxyribose-phosphate aldolase (EC 4.1.2.4). Genes: deoC (FK178_04470, A0A5B8YMM8)
  2-deoxy-D-ribose 5-phosphate = D-glyceraldehyde 3-phosphate + acetaldehyde [RHEA:12821]
